Pathway: Aminoacyl-tRNA biosynthesis - Dietzia lutea
KEGG pathway dlu00970
Organism: Dietzia lutea (Prokaryotes > Bacteria > Actinomycetota > Dietzia)
Projected from a reference pathway through KEGG orthologs, so not all of it need apply to this organism.
Class: Genetic Information Processing > Translation

[Reactions]
* L-Tyrosine => L-Tyrosyl-tRNA(Tyr). ATP + L-Tyrosine + tRNA(Tyr) <=> AMP + Diphosphate + L-Tyrosyl-tRNA(Tyr) (R02918, EC 6.1.1.1). Catalysed by tyrosyl-tRNA synthetase: A6035_07115.
* L-Alanine => L-Alanyl-tRNA. ATP + L-Alanine + tRNA(Ala) <=> AMP + Diphosphate + L-Alanyl-tRNA (R03038, EC 6.1.1.7). Catalysed by alanyl-tRNA synthetase: A6035_08295.
* L-Arginine => L-Arginyl-tRNA(Arg). ATP + L-Arginine + tRNA(Arg) <=> AMP + Diphosphate + L-Arginyl-tRNA(Arg) (R03646, EC 6.1.1.19). Catalysed by arginyl-tRNA synthetase: A6035_09455.
* L-Asparaginyl-tRNA(Asn) => L-Aspartyl-tRNA(Asn). L-Asparaginyl-tRNA(Asn) + L-Glutamate + Orthophosphate + ADP <=> L-Aspartyl-tRNA(Asn) + L-Glutamine + ATP + H2O (R04212, EC 6.3.5.6). Catalysed by aspartyl-tRNA(Asn)/glutamyl-tRNA(Gln) amidotransferase subunit A: A6035_03245, A6035_09240; aspartyl-tRNA(Asn)/glutamyl-tRNA(Gln) amidotransferase subunit B: A6035_09225; aspartyl-tRNA(Asn)/glutamyl-tRNA(Gln) amidotransferase subunit C: A6035_09245.
* L-Cysteine => L-Cysteinyl-tRNA(Cys). ATP + L-Cysteine + tRNA(Cys) <=> AMP + Diphosphate + L-Cysteinyl-tRNA(Cys) (R03650, EC 6.1.1.16). Catalysed by cysteinyl-tRNA synthetase: A6035_03190.
* Glutaminyl-tRNA => L-Glutamyl-tRNA(Gln). Glutaminyl-tRNA + L-Glutamate + Orthophosphate + ADP <=> L-Glutamyl-tRNA(Gln) + L-Glutamine + ATP + H2O (R03905, EC 6.3.5.7). Catalysed by aspartyl-tRNA(Asn)/glutamyl-tRNA(Gln) amidotransferase subunit A: A6035_03245, A6035_09240; aspartyl-tRNA(Asn)/glutamyl-tRNA(Gln) amidotransferase subunit B: A6035_09225; aspartyl-tRNA(Asn)/glutamyl-tRNA(Gln) amidotransferase subunit C: A6035_09245.
* Glycine => Glycyl-tRNA(Gly). ATP + Glycine + tRNA(Gly) <=> AMP + Diphosphate + Glycyl-tRNA(Gly) (R03654, EC 6.1.1.14). Catalysed by glycyl-tRNA synthetase: A6035_05940.
* L-Histidine => L-Histidyl-tRNA(His). ATP + L-Histidine + tRNA(His) <=> AMP + Diphosphate + L-Histidyl-tRNA(His) (R03655, EC 6.1.1.21). Catalysed by histidyl-tRNA synthetase: A6035_08320.
* L-Isoleucine => L-Isoleucyl-tRNA(Ile). ATP + L-Isoleucine + tRNA(Ile) <=> AMP + Diphosphate + L-Isoleucyl-tRNA(Ile) (R03656, EC 6.1.1.5). Catalysed by isoleucyl-tRNA synthetase: ileS (A6035_06510).
* L-Leucine => L-Leucyl-tRNA. ATP + L-Leucine + tRNA(Leu) <=> AMP + Diphosphate + L-Leucyl-tRNA (R03657, EC 6.1.1.4). Catalysed by leucyl-tRNA synthetase: A6035_16920.
* L-Lysine => L-Lysyl-tRNA. ATP + L-Lysine + tRNA(Lys) <=> AMP + Diphosphate + L-Lysyl-tRNA (R03658, EC 6.1.1.6). Catalysed by lysyl-tRNA synthetase, class II: A6035_03115.
* L-Methionine => L-Methionyl-tRNA. ATP + L-Methionine + tRNA(Met) <=> AMP + Diphosphate + L-Methionyl-tRNA (R03659, EC 6.1.1.10). Catalysed by methionyl-tRNA synthetase: A6035_10795.
* L-Methionyl-tRNA + 10-Formyltetrahydrofolate <=> Tetrahydrofolate + N-Formylmethionyl-tRNA (R03940, EC 2.1.2.9). Catalysed by methionyl-tRNA formyltransferase: A6035_08175.
* L-Phenylalanine => L-Phenylalanyl-tRNA(Phe). ATP + L-Phenylalanine + tRNA(Phe) <=> AMP + Diphosphate + L-Phenylalanyl-tRNA(Phe) (R03660, EC 6.1.1.20). Catalysed by phenylalanyl-tRNA synthetase alpha chain: A6035_07045; phenylalanyl-tRNA synthetase beta chain: A6035_07050.
* L-Proline => L-Prolyl-tRNA(Pro). ATP + L-Proline + tRNA(Pro) <=> AMP + Diphosphate + L-Prolyl-tRNA(Pro) (R03661, EC 6.1.1.15). Catalysed by prolyl-tRNA synthetase: A6035_08770.
* L-Serine => L-Seryl-tRNA(Ser). ATP + L-Serine + tRNA(Ser) <=> AMP + Diphosphate + L-Seryl-tRNA(Ser) (R03662, EC 6.1.1.11). Catalysed by seryl-tRNA synthetase: A6035_01765.
* L-Threonine => L-Threonyl-tRNA(Thr). ATP + L-Threonine + tRNA(Thr) <=> AMP + Diphosphate + L-Threonyl-tRNA(Thr) (R03663, EC 6.1.1.3). Catalysed by threonyl-tRNA synthetase: thrS (A6035_08420).
* L-Tryptophan => L-Tryptophanyl-tRNA(Trp). ATP + L-Tryptophan + tRNA(Trp) <=> AMP + Diphosphate + L-Tryptophanyl-tRNA(Trp) (R03664, EC 6.1.1.2). Catalysed by tryptophanyl-tRNA synthetase: A6035_04650.
* L-Valine => L-Valyl-tRNA(Val). ATP + L-Valine + tRNA(Val) <=> AMP + Diphosphate + L-Valyl-tRNA(Val) (R03665, EC 6.1.1.9). Catalysed by valyl-tRNA synthetase: A6035_05635.
* L-Aspartate => L-Aspartyl-tRNA(Asp). tRNA(Asp) + L-Aspartate + ATP <=> L-Aspartyl-tRNA(Asp) + Diphosphate + AMP (R05577, EC 6.1.1.12). Catalysed by aspartyl-tRNA synthetase: A6035_08310.
* L-Glutamate => L-Glutamyl-tRNA(Glu). tRNA(Glu) + L-Glutamate + ATP <=> L-Glutamyl-tRNA(Glu) + Diphosphate + AMP (R05578, EC 6.1.1.17). Catalysed by glutamyl-tRNA synthetase: A6035_02185, A6035_09130.
* L-Serine => L-Seryl-tRNA(Sec). ATP + L-Serine + tRNA(Sec) <=> AMP + Diphosphate + L-Seryl-tRNA(Sec) (R08218, EC 6.1.1.11). Catalysed by seryl-tRNA synthetase: A6035_01765.
* L-Seryl-tRNA(Sec) => L-Selenocysteinyl-tRNA(Sec). L-Seryl-tRNA(Sec) + Selenophosphoric acid <=> L-Selenocysteinyl-tRNA(Sec) + Orthophosphate (R08219, EC 2.9.1.1). Catalysed by L-seryl-tRNA(Ser) seleniumtransferase: A6035_16650.

[Other genes on the map]
* A6035_00100: tRNA-Ala [K14218]
* A6035_05205: tRNA-Ala [K14218]
* A6035_10855: tRNA-Ala [K14218]
* A6035_02070: tRNA-Arg [K14219]
* A6035_04335: tRNA-Arg [K14219]
* A6035_05440: tRNA-Arg [K14219]
* A6035_09460: tRNA-Arg [K14219]
* A6035_05970: tRNA-Asn [K14220]
* A6035_01160: tRNA-Asp [K14221]
* A6035_04000: tRNA-Asp [K14221]
* A6035_08440: tRNA-Cys [K14222]
* A6035_09125: tRNA-Gln [K14223]
* A6035_10650: tRNA-Gln [K14223]
* A6035_03995: tRNA-Glu [K14224]
* A6035_09100: tRNA-Glu [K14224]
* A6035_09120: tRNA-Glu [K14224]
* A6035_05525: tRNA-Gly [K14225]
* A6035_08435: tRNA-Gly [K14225]
* A6035_12690: tRNA-Gly [K14225]
* A6035_14490: tRNA-Gly [K14225]
* A6035_05410: tRNA-His [K14226]
* A6035_00095: tRNA-Ile [K14227]
* A6035_00280: tRNA-Leu [K14228]
* A6035_05320: tRNA-Leu [K14228]
* A6035_06930: tRNA-Leu [K14228]
* A6035_07830: tRNA-Leu [K14228]
* A6035_10520: tRNA-Leu [K14228]
* A6035_03990: tRNA-Lys [K14229]
* A6035_05385: tRNA-Lys [K14229]
* A6035_05095: tRNA-Met [K14230]
* A6035_05100: tRNA-Met [K14230]
* A6035_05990: tRNA-Met [K14230]
* A6035_12000: tRNA-Met [K14230]
* A6035_04005: tRNA-Phe [K14231]
* A6035_02640: tRNA-Pro [K14232]
* A6035_05530: tRNA-Pro [K14232]
* A6035_07220: tRNA-Pro [K14232]
* A6035_01995: tRNA-Ser [K14233]
* A6035_02065: tRNA-Ser [K14233]
* A6035_02155: tRNA-Ser [K14233]
* A6035_02270: tRNA-Ser [K14233]
* A6035_02820: tRNA-Thr [K14234]
* A6035_03750: tRNA-Thr [K14234]
* A6035_12005: tRNA-Thr [K14234]
* A6035_11965: tRNA-Trp [K14235]
* A6035_12040: tRNA-Tyr [K14236]
* A6035_06055: tRNA-Val [K14237]
* A6035_08430: tRNA-Val [K14237]
* A6035_08445: tRNA-Val [K14237]
* A6035_16655: tRNA-Sec [K14238]
